Pathway: Protein processing in endoplasmic reticulum - Cellulomonas fimi
KEGG pathway cfi04141
Organism: Cellulomonas fimi (Prokaryotes > Bacteria > Actinomycetota > Cellulomonas)
Genes are placed on KEGG's reference pathway by orthology. The organism may not use every step.
Class: Genetic Information Processing > Folding, sorting and degradation

Genes:
Celf_0108: ATP-binding region ATPase domain protein [K04079]
Celf_1226: heat shock protein Hsp20 [K13993]
